Lactose degradation in Wylensekiella montiformis

Class: Carbohydrate metabolism. Proteins placed by automatic annotation (unreviewed entries).

Sub-pathway: D-galactose 6-phosphate and beta-D-glucose from lactose 6-phosphate
Step 1 of 1: 6-phospho-beta-galactosidase (EC 3.2.1.85). Genes: lacG (FYJ78_10340, A0A6I2UTQ9)
  a 6-phospho-beta-D-galactoside + H2O = D-galactose 6-phosphate + an alcohol [RHEA:24568]
